EMBL GEMs Halanaerobium hydrogeniformans: Amino Acid Metabolism
Organism: Halanaerobium hydrogeniformans
7 reactions and 3 genes.
The model file names no subsystems; reactions are grouped by the subsystem or pathway that their identifiers have in BiGG, VMH, KEGG or MetaCyc, so a group may be only a fragment of its pathway.

reaction | equation | compartment | EC | gene rule | PMID
L-alanine dehydrogenase | L-Alanine + H2O + NAD+ -> H+ + NADH + Ammonium + Pyruvate | cytosol | 1.4.1.1 | WP_013404933.1 | -
Citramalate synthase | Acetyl-CoA + H2O + Pyruvate -> CoA + H+ + Citramalate | cytosol | - | WP_013405927.1 | -
Citramalate dehydratase | Citramalate <-> H2O + Citraconate | cytosol | - | - | -
3-methylmalate hydratase | H2O + Citraconate <-> D-erythro-3-Methylmalate | cytosol | 4.2.1.35 | - | -
3-methylmalate dehydrogenase | NAD+ + D-erythro-3-Methylmalate -> H+ + NADH + 2-methyl-3-oxosuccinate | cytosol | 1.1.1 | - | -
2-methyl-3-oxosuccinate decarboxylation | H+ + 2-methyl-3-oxosuccinate -> 2-Oxobutanoate + CO2 | cytosol | 4.1.1.3 | none (spontaneous) | -
Ornithine transacetylase | N2-Acetyl-L-ornithine + L-Glutamate <-> N-Acetyl-L-glutamate + Ornithine | cytosol | 2.3.1.35 | WP_013404901.1 | -

Genes: WP_013404933.1, WP_013405927.1, WP_013404901.1